Organism: Mus musculus (translated from human by orthology)

Regulation collected from pathway and interaction resources:
1. Nek6 (Serine/threonine-protein kinase Nek6) activates (majority of sources) or inhibits [this gene product] [HINT, PhosphoSite, REACH, SIGNOR, SPIKE, Sparser; PMID 17353931, 31409757, 17145710]
2. Nek7 (Serine/threonine-protein kinase Nek7) activates (majority of sources) or inhibits [this gene product] [REACH, SIGNOR, Sparser; PMID 31409757]
3. Ar (Androgen receptor) regulates transcription of [this gene product] [HTRIdb; PMID 20610535]
4. Foxp3 (Forkhead box protein P3) regulates transcription of [this gene product] [HTRIdb; PMID 20554955]
5. Binding partners, no direction known: Arih2 [HPRD, SPIKE; PMID 16169070]; Arl4d [HPRD, SPIKE; PMID 16169070]

Target: Eml4
Identifier: A0A0R4J0H0